Lipid metabolism > phytosterol biosynthesis > plant sterol pathway > sterol delta14 reductase
Selaginella moellendorffii, MapMan bin assignment (PLAZA 5.0)

Identifier: 5.5.1.3
Parent bin: Lipid metabolism > phytosterol biosynthesis > plant sterol pathway

Genes assigned to this bin (1):
- SMO146G0185
